Regulon: Pbr041832.1 targets
Species: Pyrus bretschneideri
Database: PlantRegMap
Method: promoter scan with the factor's binding motif, no further support

Genes with the motif in their promoter (198):
Pbr000018.1, Pbr000358.1, Pbr000609.1, Pbr001001.1, Pbr001047.1, Pbr001063.1, Pbr001252.1, Pbr001360.1, Pbr001708.1, Pbr001724.1, Pbr001826.1, Pbr002284.1, Pbr003164.1, Pbr003315.1, Pbr003324.1, Pbr003333.1, Pbr003754.1, Pbr003866.1, Pbr003995.1, Pbr004189.1, Pbr004613.1, Pbr004821.1, Pbr005001.1, Pbr005419.1, Pbr005476.1,
Pbr005539.1, Pbr005690.1, Pbr006007.1, Pbr006056.1, Pbr006209.1, Pbr006398.1, Pbr006784.1, Pbr006796.1, Pbr006946.1, Pbr007131.1, Pbr007226.1, Pbr007317.1, Pbr007430.1, Pbr007627.1, Pbr007818.5, Pbr008047.1, Pbr008309.1, Pbr008738.1, Pbr009001.1, Pbr009169.1, Pbr009389.1, Pbr009481.1, Pbr009528.1, Pbr009630.1, Pbr010127.1,
Pbr010237.1, Pbr010513.1, Pbr010686.1, Pbr010844.1, Pbr010850.1, Pbr010958.1, Pbr011366.1, Pbr011524.1, Pbr011766.1, Pbr011838.1, Pbr011870.1, Pbr012204.1, Pbr012460.1, Pbr012465.1, Pbr012478.1, Pbr012676.1, Pbr012950.1, Pbr012951.1, Pbr012970.1, Pbr013059.1, Pbr013296.1, Pbr013789.1, Pbr013829.1, Pbr013852.1, Pbr014014.1,
Pbr014016.1, Pbr014745.1, Pbr015110.1, Pbr015691.1, Pbr015692.2, Pbr016002.1, Pbr016059.1, Pbr016095.1, Pbr016544.1, Pbr016910.1, Pbr017195.1, Pbr017199.1, Pbr017659.1, Pbr017663.1, Pbr018054.1, Pbr018119.1, Pbr018318.1, Pbr018330.1, Pbr018518.1, Pbr019305.1, Pbr019687.1, Pbr019735.1, Pbr019795.1, Pbr019803.1, Pbr019996.1,
Pbr020056.1, Pbr020215.1, Pbr020502.1, Pbr020631.1, Pbr020751.1, Pbr020903.1, Pbr020954.1, Pbr021033.1, Pbr021059.1, Pbr021390.2, Pbr021655.1, Pbr021897.1, Pbr021917.1, Pbr021983.1, Pbr022022.1, Pbr022075.1, Pbr022510.1, Pbr022732.1, Pbr022875.1, Pbr023004.1, Pbr023035.1, Pbr023055.1, Pbr023117.1, Pbr023140.1, Pbr024149.1,
Pbr024778.1, Pbr024952.1, Pbr025179.1, Pbr025275.1, Pbr025684.1, Pbr025698.1, Pbr026061.1, Pbr026109.1, Pbr026167.2, Pbr026221.1, Pbr026497.1, Pbr026739.1, Pbr027097.1, Pbr027217.2, Pbr027401.1, Pbr027721.1, Pbr028455.1, Pbr028686.1, Pbr029897.1, Pbr029946.1, Pbr030098.1, Pbr030152.2, Pbr030153.1, Pbr030479.1, Pbr030547.1,
Pbr030776.1, Pbr031404.1, Pbr031464.1, Pbr031539.1, Pbr031894.1, Pbr031972.1, Pbr033056.1, Pbr033297.1, Pbr033328.1, Pbr033335.1, Pbr033450.1, Pbr033638.1, Pbr034718.1, Pbr034745.1, Pbr034765.1, Pbr034869.1, Pbr034978.1, Pbr035026.1, Pbr035093.1, Pbr035159.3, Pbr035599.1, Pbr035843.1, Pbr036085.1, Pbr036271.3, Pbr036344.1,
Pbr037268.1, Pbr037361.1, Pbr037636.1, Pbr037835.1, Pbr037869.1, Pbr038104.1, Pbr038363.1, Pbr038415.1, Pbr038535.1, Pbr038719.1, Pbr038981.1, Pbr039126.1, Pbr039483.2, Pbr039501.1, Pbr039621.1, Pbr039672.1, Pbr039965.1, Pbr040012.1, Pbr040021.1, Pbr041606.1, Pbr041809.1, Pbr042852.1, Pbr042902.1
